Underwater shoot and internode elongation

Organism: Digitaria exilis
Source: Plant Reactome R-DEX-9030908; GO: response to water (GO:0009415)

Inferred computationally, by protein orthology, from the curated rice pathway; names of forms and residue numbers follow that pathway's proteins.

Parent pathway: Response to submergence

Steps:

1. Binding of IPA1 and TBA1
Reaction: Dexi6B01G0016600 -> TB1:IPA1 (SPL14)
Compartment: nucleoplasm
Where:
  TB1:IPA1 (SPL14) = complex of Dexi6B01G0016600

Participating genes (1): Dexi6B01G0016600